Chorismate biosynthesis in Micromonospora deserti

Class: Metabolic intermediate biosynthesis. Proteins placed by automatic annotation (unreviewed entries).

Sub-pathway: chorismate from D-erythrose 4-phosphate and phosphoenolpyruvate
Step 1 of 7: 3-deoxy-7-phosphoheptulonate synthase (EC 2.5.1.54). Genes: C1I99_29600 (A0A2W2CB76), C1I99_27530 (A0A2W2CGP3)
  D-erythrose 4-phosphate + phosphoenolpyruvate + H2O = 7-phospho-2-dehydro-3-deoxy-D-arabino-heptonate + phosphate [RHEA:14717]
Step 2 of 7: 3-dehydroquinate synthase (EC 4.2.3.4). Genes: aroB (C1I99_10450, A0A2W2CQ36)
  7-phospho-2-dehydro-3-deoxy-D-arabino-heptonate = 3-dehydroquinate + phosphate [RHEA:21968]
Step 3 of 7: 3-dehydroquinate dehydratase (EC 4.2.1.10). Genes: C1I99_10445 (A0A2W2CQ15)
  3-dehydroquinate = 3-dehydroshikimate + H2O [RHEA:21096]
Step 5 of 7: shikimate kinase (EC 2.7.1.71). Genes: aroK (C1I99_10465, A0A2W2E4T3)
  shikimate + ATP = 3-phosphoshikimate + ADP + H(+) [RHEA:13121]
Step 6 of 7: 3-phosphoshikimate 1-carboxyvinyltransferase (EC 2.5.1.19). Genes: aroA (C1I99_12925, A0A2W2E123)
  3-phosphoshikimate + phosphoenolpyruvate = 5-O-(1-carboxyvinyl)-3-phosphoshikimate + phosphate [RHEA:21256]
Step 7 of 7: chorismate synthase (EC 4.2.3.5). Genes: aroC (C1I99_10470, A0A2W2D2T4)
  5-O-(1-carboxyvinyl)-3-phosphoshikimate = chorismate + phosphate [RHEA:21020]
